L-lysine biosynthesis via DAP pathway in Sulfurovum riftiae

Class: Amino-acid biosynthesis. Proteins placed by automatic annotation (unreviewed entries).

Sub-pathway: (S)-tetrahydrodipicolinate from L-aspartate
Step 1 of 4: aspartate kinase (EC 2.7.2.4). Genes: AS592_04285 (A0A151CDE1)
  L-aspartate + ATP = 4-phospho-L-aspartate + ADP [RHEA:23776]
Step 2 of 4: aspartate-semialdehyde dehydrogenase (EC 1.2.1.11). Genes: asd (AS592_10420, A0A151CJA6)
  L-aspartate 4-semialdehyde + phosphate + NADP(+) = 4-phospho-L-aspartate + NADPH + H(+) [RHEA:24284]
Step 3 of 4: 4-hydroxy-tetrahydrodipicolinate synthase (EC 4.3.3.7). Genes: dapA (AS592_06920, A0A151CGC4)
  L-aspartate 4-semialdehyde + pyruvate = (2S,4S)-4-hydroxy-2,3,4,5-tetrahydrodipicolinate + H2O + H(+) [RHEA:34171]
Step 4 of 4: 4-hydroxy-tetrahydrodipicolinate reductase (EC 1.17.1.8). Genes: dapB (AS592_08165, A0A151CH06)
  (S)-2,3,4,5-tetrahydrodipicolinate + NADP(+) + H2O = (2S,4S)-4-hydroxy-2,3,4,5-tetrahydrodipicolinate + NADPH + H(+) [RHEA:35331]
  (S)-2,3,4,5-tetrahydrodipicolinate + NAD(+) + H2O = (2S,4S)-4-hydroxy-2,3,4,5-tetrahydrodipicolinate + NADH + H(+) [RHEA:35323]

Sub-pathway: LL-2,6-diaminopimelate from (S)-tetrahydrodipicolinate (succinylase route)
Step 3 of 3: succinyl-diaminopimelate desuccinylase (EC 3.5.1.18). Genes: AS592_04120 (A0A151CDC2)
  N-succinyl-(2S,6S)-2,6-diaminopimelate + H2O = (2S,6S)-2,6-diaminopimelate + succinate [RHEA:22608]

Sub-pathway: DL-2,6-diaminopimelate from LL-2,6-diaminopimelate
Step 1 of 1: diaminopimelate epimerase (EC 5.1.1.7). Genes: dapF (AS592_00690, A0A151CDP8)
  (2S,6S)-2,6-diaminopimelate = meso-2,6-diaminopimelate [RHEA:15393]

Sub-pathway: L-lysine from DL-2,6-diaminopimelate
Step 1 of 1: diaminopimelate decarboxylase (EC 4.1.1.20). Genes: lysA (AS592_06265, A0A151CG28)
  meso-2,6-diaminopimelate + H(+) = L-lysine + CO2 [RHEA:15101]

Not placed at a step:
Other members. Genes: AS592_10740 (A0A151CJ81)
